A KEGG organism pathway
Organism: Phocaeicola vulgatus (Prokaryotes > Bacteria > Bacteroidota > Phocaeicola)
Derived from the reference map by orthology, which does not show that the pathway is active here.

[Reactions]
* Hexadecanoic acid <=> Palmitoyl-CoA. ATP + Hexadecanoic acid + CoA <=> AMP + Palmitoyl-CoA + Diphosphate (R01280, EC 6.2.1.3). Catalysed by long-chain-fatty-acid---CoA ligase: BVU_0009, BVU_1484, BVU_3027, BVU_3870.
* Primary alcohol <=> Aldehyde. Primary alcohol + NAD+ <=> Aldehyde + NADH + H+ (R00623, EC 1.1.1.1). Catalysed by alcohol dehydrogenase: BVU_0760.

This pathway is Fatty acid degradation - Phocaeicola vulgatus.
KEGG pathway bvu00071
Class: Metabolism > Lipid metabolism

[Modules complete in this genome]
* beta-Oxidation, acyl-CoA synthesis (M00086)
